Cysteine biosynthesis in Acidimicrobium ferrooxidans DSM 10331

Genome GCF_000023265.1 (Actinomycetota); 2 of 8 orthologous groups present.

- CysE, Serine acetyltransferase (COG1045; EC 2.3.1.30): AFER_RS06870 (WP_015798745.1, 205 aa)
  L-serine + acetyl-CoA = O-acetyl-L-serine + CoA
- CysK, Cysteine synthase (COG0031; EC 2.5.1.47): AFER_RS01390 (WP_015797743.1, 331 aa), AFER_RS06875 (WP_015798746.1, 311 aa)
  O-acetyl-L-serine + hydrogen sulfide = L-cysteine + acetate
Not found in this genome: CysN (COG2895), MET3 (COG2046), CysC (COG0529), CysH (COG0175), CysJ (COG0369), CysI (COG0155)
